Citric acid cycle in Anaerotruncus colihominis ERR1022453
Subsystem of AGORA2 Anaerotruncus colihominis ERR1022453, a genome-scale metabolic model of Anaerotruncus colihominis ERR1022453, version 2.01. It holds 16 reactions and 14 genes.

- Citrate ⇌ cis-Aconitate + H2O in the cytosol. aconitase (half-reaction A, Citrate hydro-lyase) (EC 4.2.1.3), no gene assigned.
- cis-Aconitate + H2O ⇌ Isocitrate in the cytosol. aconitase (half-reaction B, Isocitrate hydro-lyase) (EC 4.2.1.3), no gene assigned.
- Isocitrate + NAD+ → 2-Oxoglutarate + CO2 + NADH in the cytosol. isocitrate dehydrogenase NAD irreversible, no gene assigned.
- Isocitrate + NADP+ ⇌ 2-Oxoglutarate + CO2 + NADPH in the cytosol. isocitrate dehydrogenase (NADP) (EC 1.1.1.42), no gene assigned.
- 2-Oxoglutarate + H+ + Thiamine diphosphate → 3-Carboxy-1-hydroxypropyl-ThPP + CO2 in the cytosol. 2-oxoglutarate dehydrogenase (EC 1.2.4.2), encoded by ERR1022453.contigs.RAST.CDS.1000.
- 3-Carboxy-1-hydroxypropyl-ThPP + lipoamide ⇌ S-Succinyldihydrolipoamide + Thiamine diphosphate in the cytosol. 3-Carboxy-1-hydroxypropyl-ThPP:lipoamide (EC 1.2.4.2), encoded by ERR1022453.contigs.RAST.CDS.1000.
- Citrate + CoA + H+ ⇌ Acetyl-CoA + H2O + Oxaloacetate in the cytosol. Oxaloacetate synthase, reversible (EC 2.3.3.1, 2.3.3.3, 4.1.3.7), encoded by ERR1022453.contigs.RAST.CDS.4256 or ERR1022453.contigs.RAST.CDS.4102.
- L-malate + NAD+ ⇌ H+ + NADH + Oxaloacetate in the cytosol. Malate Dehydrogenase (EC 1.1.1.299, 1.1.1.37), encoded by ERR1022453.contigs.RAST.CDS.4116.
- CO2 + Reduced ferredoxin + Succinyl-CoA → 2-Oxoglutarate + CoA + Oxidized ferredoxin + H+ in the cytosol. 2-oxoglutarate synthase (irreversible), encoded by ERR1022453.contigs.RAST.CDS.2735 or ERR1022453.contigs.RAST.CDS.2733 or ERR1022453.contigs.RAST.CDS.2734 or ERR1022453.contigs.RAST.CDS.2736.
- FADH2 + Ubiquinone-8 ⇌ FAD + Ubiquinol-8 in the cytosol. succinate dehyrdogenase (EC 1.3.99.1), encoded by (ERR1022453.contigs.RAST.CDS.1957 or ERR1022453.contigs.RAST.CDS.1932 or ERR1022453.contigs.RAST.CDS.4119) and ERR1022453.contigs.RAST.CDS.4118.
- Fumarate + Menaquinol 8 → Menaquinone 8 + Succinate in the cytosol. fumarate reductase (EC 1.3.99.1), encoded by (ERR1022453.contigs.RAST.CDS.4119 or ERR1022453.contigs.RAST.CDS.1932 or ERR1022453.contigs.RAST.CDS.1957) or ((ERR1022453.contigs.RAST.CDS.1957 or ERR1022453.contigs.RAST.CDS.1932 or ERR1022453.contigs.RAST.CDS.4119) and ERR1022453.contigs.RAST.CDS.4118).
- FAD + Succinate ⇌ FADH2 + Fumarate in the cytosol. succinate dehydrogenase (EC 1.3.5.2), encoded by unknown gene and (ERR1022453.contigs.RAST.CDS.1957 or ERR1022453.contigs.RAST.CDS.4119 or ERR1022453.contigs.RAST.CDS.1932) and ERR1022453.contigs.RAST.CDS.4118.
- 2-Demethylmenaquinol 8 + Fumarate → 2-Demethylmenaquinone 8 + Succinate in the cytosol. fumarate reductase (EC 1.3.99.1), encoded by (ERR1022453.contigs.RAST.CDS.1957 or ERR1022453.contigs.RAST.CDS.4119 or ERR1022453.contigs.RAST.CDS.1932) or (ERR1022453.contigs.RAST.CDS.4118 and (ERR1022453.contigs.RAST.CDS.1957 or ERR1022453.contigs.RAST.CDS.4119 or ERR1022453.contigs.RAST.CDS.1932)).
- Ubiquinone-8 + Succinate → Fumarate + Ubiquinol-8 in the cytosol. succinate dehydrogenase (irreversible) (EC 1.3.5.2), encoded by (ERR1022453.contigs.RAST.CDS.1957 or ERR1022453.contigs.RAST.CDS.4119 or ERR1022453.contigs.RAST.CDS.1932) or ((ERR1022453.contigs.RAST.CDS.1932 or ERR1022453.contigs.RAST.CDS.4119 or ERR1022453.contigs.RAST.CDS.1957) and ERR1022453.contigs.RAST.CDS.4118).
- Fumarate + Ubiquinol-8 → Ubiquinone-8 + Succinate in the cytosol. fumarate reductase (EC 1.3.99.1), no gene assigned.
- Fumarate + H2O ⇌ L-malate in the cytosol. Fumarase (EC 4.2.1.2), encoded by ERR1022453.contigs.RAST.CDS.4078 or ERR1022453.contigs.RAST.CDS.1350.